L-methionine biosynthesis via salvage pathway in Paraconexibacter algicola

Class: Amino-acid biosynthesis. Proteins placed by automatic annotation (unreviewed entries).

Sub-pathway: L-methionine from S-methyl-5-thio-alpha-D-ribose 1-phosphate
Step 1 of 6: S-methyl-5-thioribose-1-phosphate isomerase (EC 5.3.1.23). Genes: mtnA (C7Y72_16765, A0A2T4UFP0)
  5-(methylsulfanyl)-alpha-D-ribose 1-phosphate = 5-(methylsulfanyl)-D-ribulose 1-phosphate [RHEA:19989]
